MapMan bin: Multi-process regulation > circadian clock system > circadian clock regulator (TIC)
Species: Panicum hallii
Database: MapMan bin assignment (PLAZA 5.0)
Identifier: 27.1.7
Parent bin: Multi-process regulation > circadian clock system

Genes assigned to this bin (1):
- Pahal.2G418200
